GDP-L-fucose biosynthesis I (from GDP-D-mannose)

Organism: Quercus lobata
Source: ValleyoakCyc enzyme list, placed on PMN pathways by enzyme name (computationally predicted pathway/genome database)

Reactions in order:
1. GDP-α-D-mannose => GDP-4-dehydro-α-D-rhamnose + H2O (EC 4.2.1.47; GDPMANDEHYDRA-RXN)
   enzyme: GDP-mannose 4,6-dehydratase, encoded by QL05P003041, QL06P033636, QL07P005999, QL10P013176
2. GDP-4-dehydro-α-D-rhamnose => GDP-4-dehydro-6-deoxy-β-L-galactose (EC 5; FCLEPIM-RXN)
   enzyme: GDP-L-fucose synthase, encoded by QL02P094407
3. GDP-4-dehydro-6-deoxy-β-L-galactose + NADPH + H+ => GDP-β-L-fucose + NADP+ (EC 1; FCLREDUCT-RXN)
   enzyme: GDP-L-fucose synthase, encoded by QL02P094407

Genes (5): QL05P003041, QL06P033636, QL07P005999, QL10P013176, QL02P094407

Identifier: PWY-66
Synonyms: GDP-L-fucose biosynthesis I (de novo synthesis)
Pathway class: GDP-sugar Biosynthesis
Linked pathways: GDP-α-D-mannose -> GDP-mannose biosynthesis; GDP-α-D-mannose -> GDP-mannose biosynthesis
Evidence in the reference record: experimental

Summary (from the reference record of this pathway):
General Information: L-Fucose is an important monosaccharide found in a diverse array of organisms. It is a carbohydrate component of bacterial lipopolysaccharides, mammalian and plant glycoproteins (such as the human antigenic glycoproteins or glycolipids of erythrocyte membranes) and various plant cell wall polysaccharides. It is found in xyloglucans and rhamnogalacturonans I and II. Fucosylation is performed by fucosyltransferases which require the activated form GDP-L-fucose (GDP-Fuc) as the donor substrate. The formation of UDP-Fuc occurs via two routes: a) a de novo synthesis route from GDP-D-mannose (this pathway), and b) a salvage pathway leading to the formation of UDP-Fuc from free L-fucose (GDP-L-fucose biosynthesis II (from L-fucose)). Key Notes on the Enzymes: The de novo synthesis of GDP-Fuc from GDP-D-mannose (GDP-Man) comprises three catalytic steps, a 4,6-dehydration, a 3,5-epimerization, and a 4-reduction. The first reaction step is catalyzed by GDP-D-mannose-4,6-dehydratase which involved the formation of the intermediate GDP-4-keto-6-deoxy-D-mannose. In Arabidopsis, the MUR1 encodes a protein which was shown to possess this catalytic activity. In Arabidopsis, E.coli and humans, the second and third reactions steps have been shown to be catalyzed by a single bifunctional polypeptide: GDP-4-keto-6-deoxymannose-3,5-epimerase-4-reductase [PMID 12881408, 9525924, 8910301]. The coexpression of Arabidopsis thaliana MUR1 and GER1 (encoding for GDP-4-keto-6-deoxymannose-3,5-epimerase-4-reductase) genes in yeast cells led to the production of GDP-Fuc from GDP-Man [PMID 12881408].
